# Cst8
Organism: Mus musculus (translated from human by orthology)
Evidence: text mining, prediction, high-throughput screens or automatic expansion of pathway diagrams; not curated as such by hand
Identifier: P32766
Protein name: Cystatin-8

Text-mined or predicted regulation:
Cebpb (CCAAT/enhancer-binding protein beta) induces transcription of Cst8 [ExTRI; PMID 12479114]
Transcription factors without a cited paper, each regulates transcription of Cst8: Cebpa, Ctcf, Fos, Foxa1, Gata3, Tfap2c [PAZAR, DoRothEA confidence D]